# Amyotrophic lateral sclerosis - Trachypithecus francoisi (Francois's langur) (part 1 of 2)
KEGG pathway tfn05014
Organism: Trachypithecus francoisi (Francois's langur) (Eukaryotes > Animals > Mammals > Primates)
Projected from a reference pathway through KEGG orthologs, so not all of it need apply to this organism.
Class: Human Diseases > Neurodegenerative disease

Interactions and regulation (reference wiring, genes placed by orthology):
Key: -> activation, -| inhibition, => induced expression, =| repressed expression, --- binding, -+- dissociation, ..> indirect effect, -/- lost interaction, ... state change.
APAF1 -> CASP9
CASP9 -> CASP3/117075139 [CASP3]/117083313 [CASP3]
CASP1/117080362 [CASP1] -> BID
TARDBP/117091997 [TARDBP] -| ND1 group (ND1, ND2, ND3, ND4, ND4L, ND5, ND6, NDUFV1, NDUFV2, NDUFV3, NDUFA1, NDUFA2, NDUFA3, COXFA4, COXFA4L2, NDUFA5, NDUFA6, NDUFA7, NDUFA8, NDUFA9, NDUFA10, NDUFAB1, NDUFA11, NDUFA12, NDUFA13, NDUFB1, NDUFB2, NDUFB3, NDUFB4, NDUFB5, NDUFB6, NDUFB7, NDUFB8, NDUFB9, NDUFB10, NDUFB11, NDUFS1, NDUFS2, NDUFS3, NDUFS4, NDUFS5, NDUFS6, NDUFS7, NDUFS8, NDUFC1, NDUFC2, 117089611 [NDUFA1], 117096655 [NDUFA2], 117063629 [NDUFA3], 117087695 [NDUFA3], 117077670 [NDUFA4], 117082326 [NDUFA4], 117092233 [NDUFA4], 117095320 [NDUFA4], 117076830 [NDUFA5], 117084391 [NDUFA5], 117097361 [NDUFA5], 117093644 [NDUFAB1], 117075517 [NDUFA11], 117075518 [NDUFA11], 117063948 [NDUFB1], 117071184 [NDUFB3], 117079196 [NDUFB3], 117068009 [NDUFB4], 117071291 [NDUFB4], 117084440 [NDUFB4], 117069703 [NDUFB7], 117069794 [NDUFB8], 117086072 [NDUFB11], 117065203 [NDUFS5], 117075209 [NDUFS5])
BCL2L1 -/- 117072525 [CYC] group (117072525 [CYC], 117072825 [CYC], 117078921 [CYC], 117078953 [CYC], 117079868 [CYC], 117080718 [CYC], 117081557 [CYC], 117083033 [CYC], 117093380 [CYC], 117096842 [CYC], 117097957 [CYC], 117098492 [CYC])
117072525 [CYC] group -> CASP9
BAX -> 117072525 [CYC] group (indirect effect)
BAD -> 117072525 [CYC] group (indirect effect)
BCL2 --- SOD1/117079239 [SOD1]
SOD1/117079239 [SOD1] -> Superoxide/Hydrogen peroxide/Peroxynitrite
SOD1/117079239 [SOD1] -| BCL2; TOMM40L/TOMM40; VDAC1/117098307 [VDAC1]
SOD1/117079239 [SOD1] -| SDHA group (SDHA, SDHB, SDHC, SDHD, 117064660 [SDHA], 117064676 [SDHA], 117062944 [SDHB], 117074969 [SDHC], 117092766 [SDHC]); COX3 group (COX3, COX1, COX2, COX7A2L, 117068615 [COX4], 117073003 [COX4], 117088155 [COX4], 117070355 [COX5A], 117085400 [COX5B], 117096477 [COX5B], 117099609 [COX5B], 117081344 [COX6A], 117087707 [COX6A], 117089300 [COX6A], 117067730 [COX6B], 117091738 [COX6B], 117092366 [COX6B], 117078869 [COX6C], 117078078 [COX7A], 117087463 [COX7A], 117095749 [COX7A], 117076746 [COX7B], 117078522 [COX7B], 117085655 [COX7B], 117064943 [COX7C], 117065132 [COX7C], 117067104 [COX7C], 117068693 [COX7C], 117070928 [COX7C], 117071608 [COX7C], 117072476 [COX7C], 117077366 [COX7C], 117077892 [COX7C], 117077947 [COX7C], 117080679 [COX7C], 117084864 [COX7C], 117088659 [COX7C], 117093179 [COX7C], 117093839 [COX7C], 117095431 [COX7C], 117071500 [COX8], 117081060 [COX8], 117081585 [COX8]) (indirect effect)
Superoxide/Hydrogen peroxide/Peroxynitrite -| SLC1A2
BCL2 -/- 117072525 [CYC] group
ALS2 --- RAC1/117085754 [RAC1]
ALS2 -/- RAB5A/117077586 [RAB5A]
NOS2 -> Nitric oxide
PINK1 -> PRKN
the complex of TBK1 + TANK -> SMCR8 (phosphorylation)
the complex of TBK1 + TANK -/- OPTN; SQSTM1
SQSTM1 -/- MAP1LC3A group (MAP1LC3A, MAP1LC3C, MAP1LC3B, MAP1LC3B2)
OPTN -/- MAP1LC3A group
MTOR -| the complex of ULK1/ULK2 + ATG13 + RB1CC1 + ATG101 (phosphorylation)
the complex of C9orf72 + WDR41 + SMCR8 -> RAB8A/RAB39B
RAB1A/117063061 [RAB1A] -/- C9orf72
C9orf72 -/- the complex of ULK1/ULK2 + ATG13 + RB1CC1 + ATG101
AMBRA1 -> the complex of BECN1/BECN2 + PIK3R4 + NRBF2 + PIK3C3 + ATG14 (phosphorylation)
the complex of BECN1/BECN2 + PIK3R4 + NRBF2 + PIK3C3 + ATG14 -> 1-Phosphatidyl-1D-myo-inositol 3-phosphate
1-Phosphatidyl-1D-myo-inositol 3-phosphate -> WIPI1/WIPI2
ATG2B/ATG2A --- WIPI1/WIPI2
SOD1/117079239 [SOD1] -| the complex of PSMA6 group (PSMA6, PSMA2, PSMA4, PSMA8, PSMA7, PSMA5, PSMA1, PSMA3, PSMB6, PSMB7, PSMB3, PSMB2, PSMB5, PSMB1, PSMB4, 117084476 [PSMA2], 117087739 [PSMA4], 117082220 [PSMB6], 117095317 [PSMB3], 117089559 [PSMB2]) + PSMC2 group (PSMC2, PSMC1, PSMC4, PSMC6, PSMC3, PSMC5, PSMD2, PSMD1, PSMD3, PSMD9, PSMD12, PSMD11, PSMD6, PSMD7, PSMD13, PSMD4, PSMD14, PSMD8, ADRM1, 117080458 [PSMC2], 117080779 [PSMC1], 117095682 [PSMC1], 117098684 [PSMD6], 117062240 [SHFM1]) (phosphorylation)
SOD1/117079239 [SOD1] -/- PPP3CA group (PPP3CA, PPP3CB, PPP3CC, PPP3R2, PPP3R1)
SOD1/117079239 [SOD1] -| DERL1
PPP3CA group -/- TARDBP/117091997 [TARDBP]
TARDBP/117091997 [TARDBP] -| the complex of PSMA6 group + PSMC2 group (indirect effect)
the complex of ULK1/ULK2 + ATG13 + ATG101 -> the complex of BECN1/BECN2 + PIK3R4 + NRBF2 + PIK3C3 + ATG14 (phosphorylation)
NCBP1 --- RNA
NXF3 group (NXF3, NXF1, 117075301 [NXF], 117077701 [NXF], 117083531 [NXF], 117085246 [NXF]) --- RNA
ALYREF/117078398 [THOC4] --- RNA
NXT1/NXT2 --- RNA
SRSF3/SRSF7 --- RNA
the complex of PRKN + HDAC6 -> TARDBP/117091997 [TARDBP] (ubiquitination)
TARDBP/117091997 [TARDBP] -/- RNA
FUS -/- RNA
ATXN2L/ATXN2 -/- RNA
HNRNPA1 group (HNRNPA1, HNRNPA3, HNRNPA2B1, 117065671 [HNRNPA1_3], 117066028 [HNRNPA1_3], 117079394 [HNRNPA1_3], 117082266 [HNRNPA1_3], 117083912 [HNRNPA1_3], 117087001 [HNRNPA1_3], 117090249 [HNRNPA1_3], 117090759 [HNRNPA1_3], 117098658 [HNRNPA1_3], 117099761 [HNRNPA1_3], 117067990 [HNRNPA2B1]) -/- RNA
L-Glutamate -> GRIA1 group (GRIA1, GRIN1, GRIN2B, GRIN2C, GRIN2D, 117097668 [GRIN2A])
SOD1/117079239 [SOD1] -| HSPA5 (phosphorylation)
HSPA5 -| ATF6; ERN1; EIF2AK3 (phosphorylation)
ERN1 -> XBP1; TRAF2
TRAF2 -> MAP3K5
ATF6 => DDIT3
EIF2AK3 -> EIF2S1
EIF2S1 -> ATF4
ATF4 => DDIT3
CHCHD10 -/- TARDBP/117091997 [TARDBP]
VAPB -| ATF6 (phosphorylation)
TNF -> TNFRSF1A/TNFRSF1B
TNFRSF1A/TNFRSF1B -> DAXX
DAXX -> MAP3K5
MAP3K5 -> MAP2K3; MAP2K6 (phosphorylation)
MAP2K6 -> MAPK13 group (MAPK13, MAPK14, MAPK12, MAPK11) (phosphorylation)
MAPK13 group phosphorylates NEFL, NEFM and NEFH
NEFH -| KIF5B group (KIF5B, KIF5A, KIF5C, KLC1, KLC2, KLC4, KLC3, 117088583 [KLC])
NEFM -| KIF5B group
NEFL -| KIF5B group
MAP2K3 -> MAPK13 group (phosphorylation)
NOS1 -> Nitric oxide
NRG1 group (NRG1, NRG2, NRG4, 117082149 [NRG3]) -/- 117094169 [ERBB4]
Copper -> SOD1/117079239 [SOD1]
SOD1/117079239 [SOD1] -> Hydrogen peroxide
GPX8 group (GPX8, GPX3, GPX2, GPX1, GPX6, GPX5, GPX7) -> H2O
CAT -> H2O
SOD1/117079239 [SOD1] -> Hydroxyl radical
Hydroxyl radical -| NEFL; NEFM; NEFH
SOD1/117079239 [SOD1] -| NEFL
PRPH --- NEFL; NEFM; NEFH
SOD1/117079239 [SOD1] -| the complex of HAP1 + DCTN1 group (DCTN1, DCTN2, DCTN3, DCTN4, DCTN5, DCTN6, ACTR1A, ACTR1B, ACTR10, 117077282 [DCTN4]) + DNAH6 group (DNAH6, DNAH5, DNAH17, DNAH9, DNAH2, DNAH11, DNAH14, DNAH1, DNAH12, DNAH8, DNAH3, DNAH10, DNAH7, DNALI1, DNAI1, DNAI2, DNAL1, DNAL4)

Genes:
117064660: LOW QUALITY PROTEIN: succinate dehydrogenase [ubiquinone] flavoprotein subunit, mitochondrial-like [K00234; EC 1.3.5.1]
SDHA (117064675): LOW QUALITY PROTEIN: succinate dehydrogenase [ubiquinone] flavoprotein subunit, mitochondrial [K00234; EC 1.3.5.1]
117064676: LOW QUALITY PROTEIN: succinate dehydrogenase [ubiquinone] flavoprotein subunit, mitochondrial-like [K00234; EC 1.3.5.1]
117062944: succinate dehydrogenase [ubiquinone] iron-sulfur subunit, mitochondrial-like [K00235; EC 1.3.5.1]
SDHB (117093237): succinate dehydrogenase [ubiquinone] iron-sulfur subunit, mitochondrial isoform X1 [K00235; EC 1.3.5.1]
SDHC (117074342): succinate dehydrogenase cytochrome b560 subunit, mitochondrial isoform X1 [K00236]
117074969: succinate dehydrogenase (ubiquinone) cytochrome b560 subunit [K00236]
117092766: succinate dehydrogenase (ubiquinone) cytochrome b560 subunit [K00236]
SDHD (117073294): succinate dehydrogenase [ubiquinone] cytochrome b small subunit, mitochondrial isoform X1 [K00237]
117092025: cytochrome b-c1 complex subunit Rieske, mitochondrial-like [K00411; EC 7.1.1.8]
117092255: cytochrome b-c1 complex subunit Rieske, mitochondrial [K00411; EC 7.1.1.8]
CYTB (18985084): cytochrome b [K00412]
117079304: ubiquinol-cytochrome c reductase cytochrome c1 subunit [K00413]
117080933: ubiquinol-cytochrome c reductase core subunit 1 [K00414]
117087515: ubiquinol-cytochrome c reductase core subunit 2 [K00415]
117092657: ubiquinol-cytochrome c reductase subunit 6 [K00416]
117079397: ubiquinol-cytochrome c reductase subunit 7 [K00417]
117095688: ubiquinol-cytochrome c reductase subunit 7 [K00417]
117065879: ubiquinol-cytochrome c reductase subunit 8 [K00418]
117096163: ubiquinol-cytochrome c reductase subunit 9 [K00419]
117075323: ubiquinol-cytochrome c reductase subunit 10 [K00420]
GPX8 (117065126): probable glutathione peroxidase 8 isoform X1 [K00432; EC 1.11.1.9]
GPX3 (117065615): glutathione peroxidase 3 [K00432; EC 1.11.1.9]
GPX2 (117069467): glutathione peroxidase 2 isoform X1 [K00432; EC 1.11.1.9]
GPX1 (117081426): glutathione peroxidase 1 [K00432; EC 1.11.1.9]
GPX6 (117088503): glutathione peroxidase 6 [K00432; EC 1.11.1.9]
GPX5 (117088674): epididymal secretory glutathione peroxidase isoform X1 [K00432; EC 1.11.1.9]
GPX7 (117092581): glutathione peroxidase 7 [K00432; EC 1.11.1.9]
PIK3C3 (117063959): phosphatidylinositol 3-kinase catalytic subunit type 3 isoform X1 [K00914; EC 2.7.1.137]
CASP1 (117080358): caspase-1 [K01370; EC 3.4.22.36]
117080362: caspase-1-like isoform X1 [K01370; EC 3.4.22.36]
APAF1 (117089565): apoptotic protease-activating factor 1 isoform X1 [K02084]
ATP8 (18985076): ATP synthase F0 subunit 8 [K02125]
117075856: LOW QUALITY PROTEIN: ATP synthase subunit a-like [K02126]
117075878: ATP synthase subunit a-like [K02126]
ATP6 (18985077): ATP synthase F0 subunit 6 [K02126]
117070400: F-type H+-transporting ATPase subunit b [K02127]
117074996: F-type H+-transporting ATPase subunit b [K02127]
ATP5PB (117076037): ATP synthase F(0) complex subunit B1, mitochondrial isoform X1 [K02127]
117062157: F-type H+-transporting ATPase subunit c [K02128]
ATP5MC1 (117067177): ATP synthase F(0) complex subunit C1, mitochondrial [K02128]
117075702: F-type H+-transporting ATPase subunit c [K02128]
117082240: F-type H+-transporting ATPase subunit c [K02128]
ATP5MC2 (117090028): ATP synthase F(0) complex subunit C2, mitochondrial isoform X1 [K02128]
ATP5MC3 (117094831): ATP synthase F(0) complex subunit C3, mitochondrial [K02128]
117099787: F-type H+-transporting ATPase subunit c [K02128]
ATP5PF (117095627): ATP synthase-coupling factor 6, mitochondrial [K02131]
ATP5F1A (117063944): ATP synthase subunit alpha, mitochondrial [K02132]
ATP5F1B (117089918): ATP synthase subunit beta, mitochondrial [K02133; EC 7.1.2.2]
ATP5F1D (117076305): ATP synthase subunit delta, mitochondrial [K02134]
ATP5F1E (117069010): ATP synthase subunit epsilon, mitochondrial [K02135]
117071177: F-type H+-transporting ATPase subunit gamma [K02136]
ATP5F1C (117082510): ATP synthase subunit gamma, mitochondrial isoform X1 [K02136]
117087884: F-type H+-transporting ATPase subunit O [K02137]
117095055: F-type H+-transporting ATPase subunit O [K02137]
ATP5PO (117095725): ATP synthase subunit O, mitochondrial [K02137]
ATP5PD (117066659): ATP synthase subunit d, mitochondrial [K02138]
117085388: F-type H+-transporting ATPase subunit d [K02138]
BAD (117080612): bcl2-associated agonist of cell death [K02158]
BAX (117091541): apoptosis regulator BAX isoform X1 [K02159]
BCL2 (117099723): apoptosis regulator Bcl-2 isoform X1 [K02161]
117075139: caspase-3-like isoform X1 [K02187; EC 3.4.22.56]
117083313: caspase-3-like isoform X1 [K02187; EC 3.4.22.56]
CASP3 (117086196): caspase-3 isoform X1 [K02187; EC 3.4.22.56]
COX1 (18985074): cytochrome c oxidase subunit I [K02256; EC 7.1.1.9]
COX2 (18985075): cytochrome c oxidase subunit II [K02261]
COX3 (18985078): cytochrome c oxidase subunit III [K02262]
117068615: cytochrome c oxidase subunit 4 [K02263]
117073003: cytochrome c oxidase subunit 4 [K02263]
117088155: cytochrome c oxidase subunit 4 [K02263]
117070355: cytochrome c oxidase subunit 5a [K02264]
117085400: cytochrome c oxidase subunit 5b [K02265]
117096477: cytochrome c oxidase subunit 5b [K02265]
117099609: cytochrome c oxidase subunit 5b [K02265]
117081344: cytochrome c oxidase subunit 6a [K02266]
117087707: cytochrome c oxidase subunit 6a [K02266]
117089300: cytochrome c oxidase subunit 6a [K02266]
117067730: cytochrome c oxidase subunit 6b [K02267]
117091738: cytochrome c oxidase subunit 6b [K02267]
117092366: cytochrome c oxidase subunit 6b [K02267]
117078869: cytochrome c oxidase subunit 6c [K02268]
COX7A2L (117062413): cytochrome c oxidase subunit 7a [K02270]
117078078: cytochrome c oxidase subunit 7a [K02270]
117087463: cytochrome c oxidase subunit 7a [K02270]
117095749: cytochrome c oxidase subunit 7a [K02270]
117076746: cytochrome c oxidase subunit 7b [K02271]
117078522: cytochrome c oxidase subunit 7b [K02271]
117085655: cytochrome c oxidase subunit 7b [K02271]
117064943: cytochrome c oxidase subunit 7c [K02272]
117065132: cytochrome c oxidase subunit 7c [K02272]
117067104: cytochrome c oxidase subunit 7c [K02272]
117068693: cytochrome c oxidase subunit 7c [K02272]
117070928: cytochrome c oxidase subunit 7c [K02272]
117071608: cytochrome c oxidase subunit 7c [K02272]
117072476: cytochrome c oxidase subunit 7c [K02272]
117077366: cytochrome c oxidase subunit 7c [K02272]
117077892: cytochrome c oxidase subunit 7c [K02272]
117077947: cytochrome c oxidase subunit 7c [K02272]
117080679: cytochrome c oxidase subunit 7c [K02272]
117084864: cytochrome c oxidase subunit 7c [K02272]
117088659: cytochrome c oxidase subunit 7c [K02272]
117093179: cytochrome c oxidase subunit 7c [K02272]
117093839: cytochrome c oxidase subunit 7c [K02272]
117095431: cytochrome c oxidase subunit 7c [K02272]
117071500: cytochrome c oxidase subunit 8 [K02273]
117081060: cytochrome c oxidase subunit 8 [K02273]
117081585: cytochrome c oxidase subunit 8 [K02273]
DAXX (117087045): death domain-associated protein 6 isoform X1 [K02308]
PSMA1 (117081555): proteasome subunit alpha type-1 isoform X1 [K02725; EC 3.4.25.1]
PSMA2 (117073263): proteasome subunit alpha type-2 [K02726; EC 3.4.25.1]
117084476: LOW QUALITY PROTEIN: proteasome subunit alpha type-2-like [K02726; EC 3.4.25.1]
PSMA3 (117069576): proteasome subunit alpha type-3 [K02727; EC 3.4.25.1]
PSMA4 (117070318): proteasome subunit alpha type-4 isoform X1 [K02728; EC 3.4.25.1]
117087739: proteasome subunit alpha type-4-like [K02728; EC 3.4.25.1]
PSMA5 (117075732): proteasome subunit alpha type-5 isoform X1 [K02729; EC 3.4.25.1]
PSMA6 (117069813): proteasome subunit alpha type-6 isoform X1 [K02730; EC 3.4.25.1]
PSMA8 (117064038): proteasome subunit alpha-type 8 isoform X1 [K02731; EC 3.4.25.1]
PSMA7 (117069034): proteasome subunit alpha type-7 [K02731; EC 3.4.25.1]
PSMB1 (117096846): proteasome subunit beta type-1 [K02732; EC 3.4.25.1]
117089559: proteasome subunit beta type-2 [K02734; EC 3.4.25.1]
PSMB2 (117092898): proteasome subunit beta type-2 [K02734; EC 3.4.25.1]
PSMB3 (117067118): proteasome subunit beta type-3 [K02735; EC 3.4.25.1]
117095317: proteasome subunit beta type-3-like [K02735; EC 3.4.25.1]
PSMB4 (117075932): proteasome subunit beta type-4 [K02736; EC 3.4.25.1]
PSMB5 (117069984): proteasome subunit beta type-5 isoform X1 [K02737; EC 3.4.25.1]
PSMB6 (117067872): proteasome subunit beta type-6 isoform X1 [K02738; EC 3.4.25.1]
117082220: proteasome subunit beta type-6-like [K02738; EC 3.4.25.1]
PSMB7 (117070977): proteasome subunit beta type-7 [K02739; EC 3.4.25.1]
PSMD2 (117083822): 26S proteasome non-ATPase regulatory subunit 2 [K03028]
PSMD4 (117074672): 26S proteasome non-ATPase regulatory subunit 4 isoform X1 [K03029]
PSMD14 (117094952): 26S proteasome non-ATPase regulatory subunit 14 [K03030]
PSMD8 (117092474): 26S proteasome non-ATPase regulatory subunit 8 [K03031]
PSMD1 (117094392): 26S proteasome non-ATPase regulatory subunit 1 [K03032]
PSMD3 (117067078): LOW QUALITY PROTEIN: 26S proteasome non-ATPase regulatory subunit 3 [K03033]
PSMD12 (117067390): 26S proteasome non-ATPase regulatory subunit 12 [K03035]
PSMD11 (117067543): 26S proteasome non-ATPase regulatory subunit 11 isoform X1 [K03036]
PSMD6 (117083084): 26S proteasome non-ATPase regulatory subunit 6 isoform X1 [K03037]
117098684: 26S proteasome regulatory subunit N7 [K03037]
PSMD7 (117087981): 26S proteasome non-ATPase regulatory subunit 7 [K03038]
PSMD13 (117081580): 26S proteasome non-ATPase regulatory subunit 13 isoform X1 [K03039]
PSMC2 (117073224): 26S proteasome regulatory subunit 7 [K03061]
117080458: 26S proteasome regulatory subunit T1 [K03061]
PSMC1 (117071556): 26S proteasome regulatory subunit 4 [K03062]
117080779: 26S proteasome regulatory subunit T2 [K03062]
117095682: 26S proteasome regulatory subunit T2 [K03062]
PSMC4 (117092536): 26S proteasome regulatory subunit 6B [K03063]
PSMC6 (117069640): 26S proteasome regulatory subunit 10B isoform X1 [K03064]
PSMC3 (117080413): 26S proteasome regulatory subunit 6A [K03065]
PSMC5 (117067435): 26S proteasome regulatory subunit 8 isoform X1 [K03066]
TNF (117086926): tumor necrosis factor isoform X1 [K03156]
TNFRSF1A (117090649): tumor necrosis factor receptor superfamily member 1A [K03158]
TRAF2 (117099135): TNF receptor-associated factor 2 isoform X1 [K03173; EC 2.3.2.27]
EIF2S1 (117069444): eukaryotic translation initiation factor 2 subunit 1 [K03237]
CAT (117081787): catalase [K03781; EC 1.11.1.6]
ND1 (18985085): NADH dehydrogenase subunit 1 [K03878; EC 7.1.1.2]
ND2 (18985073): NADH dehydrogenase subunit 2 [K03879; EC 7.1.1.2]
ND3 (18985079): NADH dehydrogenase subunit 3 [K03880; EC 7.1.1.2]
ND4 (18985081): NADH dehydrogenase subunit 4 [K03881; EC 7.1.1.2]
ND4L (18985080): NADH dehydrogenase subunit 4L [K03882; EC 7.1.1.2]
ND5 (18985082): NADH dehydrogenase subunit 5 [K03883; EC 7.1.1.2]
ND6 (18985083): NADH dehydrogenase subunit 6 [K03884; EC 7.1.1.2]
NDUFS1 (117094614): NADH-ubiquinone oxidoreductase 75 kDa subunit, mitochondrial isoform X1 [K03934; EC 7.1.1.2]
NDUFS2 (117076373): NADH dehydrogenase [ubiquinone] iron-sulfur protein 2, mitochondrial isoform X1 [K03935; EC 7.1.1.2]
NDUFS3 (117080186): NADH dehydrogenase [ubiquinone] iron-sulfur protein 3, mitochondrial isoform X1 [K03936; EC 7.1.1.2]
NDUFS4 (117065109): NADH dehydrogenase [ubiquinone] iron-sulfur protein 4, mitochondrial isoform X1 [K03937]
117065203: NADH dehydrogenase (ubiquinone) Fe-S protein 5 [K03938]
117075209: NADH dehydrogenase (ubiquinone) Fe-S protein 5 [K03938]
NDUFS5 (117092829): NADH dehydrogenase [ubiquinone] iron-sulfur protein 5 isoform X1 [K03938]
NDUFS6 (117064716): NADH dehydrogenase [ubiquinone] iron-sulfur protein 6, mitochondrial [K03939]
NDUFS7 (117076663): NADH dehydrogenase [ubiquinone] iron-sulfur protein 7, mitochondrial isoform X1 [K03940; EC 7.1.1.2]
NDUFS8 (117080942): NADH dehydrogenase [ubiquinone] iron-sulfur protein 8, mitochondrial isoform X1 [K03941; EC 7.1.1.2]
NDUFV1 (117081005): NADH dehydrogenase [ubiquinone] flavoprotein 1, mitochondrial [K03942; EC 7.1.1.2]
NDUFV2 (117064141): NADH dehydrogenase [ubiquinone] flavoprotein 2, mitochondrial isoform X1 [K03943; EC 7.1.1.2]
NDUFV3 (117095835): NADH dehydrogenase [ubiquinone] flavoprotein 3, mitochondrial isoform X1 [K03944]
NDUFA1 (117077312): NADH dehydrogenase [ubiquinone] 1 alpha subcomplex subunit 1 [K03945]
117089611: NADH dehydrogenase (ubiquinone) 1 alpha subcomplex subunit 1 [K03945]
NDUFA2 (117065757): NADH dehydrogenase [ubiquinone] 1 alpha subcomplex subunit 2 [K03946]
117096655: NADH dehydrogenase (ubiquinone) 1 alpha subcomplex subunit 2 [K03946]
117063629: NADH dehydrogenase (ubiquinone) 1 alpha subcomplex subunit 3 [K03947]
117087695: NADH dehydrogenase (ubiquinone) 1 alpha subcomplex subunit 3 [K03947]
NDUFA3 (117093658): NADH dehydrogenase [ubiquinone] 1 alpha subcomplex subunit 3 isoform X1 [K03947]
COXFA4 (117072332): cytochrome c oxidase subunit NDUFA4 [K03948]
117077670: NADH dehydrogenase (ubiquinone) 1 alpha subcomplex subunit 4 [K03948]
117082326: NADH dehydrogenase (ubiquinone) 1 alpha subcomplex subunit 4 [K03948]
COXFA4L2 (117089896): NADH dehydrogenase [ubiquinone] 1 alpha subcomplex subunit 4-like 2 [K03948]
117092233: NADH dehydrogenase (ubiquinone) 1 alpha subcomplex subunit 4 [K03948]
117095320: NADH dehydrogenase (ubiquinone) 1 alpha subcomplex subunit 4 [K03948]
NDUFA5 (117072292): NADH dehydrogenase [ubiquinone] 1 alpha subcomplex subunit 5 [K03949]
117076830: NADH dehydrogenase (ubiquinone) 1 alpha subcomplex subunit 5 [K03949]
117084391: NADH dehydrogenase (ubiquinone) 1 alpha subcomplex subunit 5 [K03949]
